Regulon: Tp1g34100 targets
Species: Thellungiella parvula
Database: PlantRegMap
Method: promoter scan with the factor's binding motif, no further support

Genes with the motif in their promoter (302):
Tp1g08210, Tp3g20580, Tp1g26530, Tp3g33880, Tp5g11210, Tp5g07460, Tp1g09760, Tp1g12830, Tp1g34380, Tp6g28070, Tp6g04620, Tp1g28350, Tp1g14960, Tp4g25640, Tp2g28780, Tp6g15120, Tp1g24010, Tp4g16130, Tp1g37540, Tp6g26300, Tp1g08170, Tp6g14460, Tp3g33140, Tp3g15070, Tp4g14500,
Tp1g36530, Tp6g23190, Tp3g20090, Tp6g35120, Tp2g16110, Tp7g12840, Tp2g17800, Tp5g28390, Tp5g06080, Tp5g26790, Tp6g15890, Tp7g01520, Tp1g27970, Tp2g21220, Tp6g31970, Tp2g17730, Tp6g06110, Tp7g19350, Tp6g08010, Tp7g23900, Tp6g39560, Tp5g33270, Tp5g29390, Tp4g15380, Tp5g03020,
Tp1g03530, Tp5g28660, Tp1g18270, Tp2g26670, Tp7g21130, Tp1g08500, Tp3g04350, Tp4g25620, Tp6g06220, Tp3g10720, Tp1g17880, Tp7g34880, Tp6g13360, Tp5g15120, Tp7g16170, Tp1g09880, Tp6g37500, Tp4g24690, Tp6g12640, Tp1g22570, Tp3g17580, Tp6g37050, Tp5g26750, Tp2g03270, Tp3g10520,
Tp5g02980, Tp1g25980, Tp1g27270, Tp6g14530, Tp6g14450, Tp1g41750, Tp5g26220, Tp6g06760, Tp4g05830, Tp7g35160, Tp5g26970, Tp6g28080, Tp6g09840, Tp5g08730, Tp1g33080, Tp5g02000, Tp2g12940, Tp2g12640, Tp7g29540, Tp5g22580, Tp2g03510, Tp1g39860, Tp6g02610, Tp2g25610, Tp3g03430,
Tp3g33690, Tp2g26440, Tp4g00520, Tp7g13620, Tp2g21720, Tp4g20720, Tp2g23170, Tp3g20140, Tp6g03930, Tp2g13050, Tp7g23720, Tp4g26990, Tp7g24200, Tp4g13750, Tp3g03220, Tp1g17220, Tp2g25130, Tp2g26470, Tp1g39160, Tp6g16390, Tp7g09320, Tp1g40860, Tp7g30520, Tp6g21970, Tp1g14990,
Tp2g16570, Tp4g14130, Tp6g37260, Tp6g40870, Tp3g33890, Tp1g06240, Tp2g08560, Tp6g33100, Tp4g19380, Tp5g09110, Tp7g26860, Tp1g30470, Tp4g12500, Tp1g24060, Tp2g17320, Tp3g05450, Tp5g13990, Tp5g26100, Tp1g40460, Tp2g22500, Tp3g13920, Tp7g09310, Tp6g33330, Tp2g16150, Tp5g22500,
Tp5g02920, Tp5g04620, Tp4g14140, Tp7g26420, Tp6g12970, Tp5g00200, Tp6g33110, Tp5g18690, Tp4g21020, Tp1g02070, Tp1g07070, Tp1g27820, Tp4g14100, Tp5g10380, Tp1g07820, Tp3g07150, Tp2g17720, Tp6g30860, Tp4g16530, Tp2g02010, Tp2g18710, Tp6g33320, Tp6g25470, Tp2g19400, Tp7g20360,
Tp2g08060, Tp2g16810, Tp7g14760, Tp7g22240, Tp4g17660, Tp4g24670, Tp4g22590, Tp7g24870, Tp1g10700, Tp4g07340, Tp1g26770, Tp6g23200, Tp5g17020, Tp1g05580, Tp1g19800, Tp4g26130, Tp5g00150, Tp4g03100, Tp6g19470, Tp3g33910, Tp2g19600, Tp4g17240, Tp5g01840, Tp1g11320, Tp5g00490,
Tp6g28900, Tp6g40320, Tp4g14490, Tp5g16000, Tp3g02280, Tp6g15450, Tp6g01270, Tp6g22600, Tp4g04520, Tp6g36990, Tp7g01070, Tp6g06170, Tp1g26580, Tp5g34400, Tp1g19310, Tp1g41700, Tp2g11830, Tp4g18120, Tp2g29880, Tp6g15460, Tp5g35690, Tp2g21280, Tp2g23390, Tp7g16360, Tp6g11640,
Tp7g21890, Tp1g39150, Tp1g04370, Tp6g15430, Tp2g01860, Tp1g36410, Tp6g03130, Tp5g12560, Tp3g21850, Tp7g27220, Tp2g00630, Tp1g21790, Tp6g28460, Tp3g01890, Tp5g29890, Tp2g29190, Tp1g38470, Tp6g18030, Tp6g01280, Tp6g41090, Tp1g41840, Tp1g20780, Tp4g20960, Tp1g16400, Tp2g11890,
Tp2g07560, Tp7g10310, Tp3g22270, Tp1g09070, Tp3g06930, Tp6g40620, Tp6g07440, Tp7g11130, Tp2g06520, Tp3g17800, Tp7g00600, Tp3g09300, Tp4g12390, Tp6g22590, Tp3g33680, Tp3g15840, Tp5g33600, Tp3g13190, Tp7g36160, Tp2g12680, Tp3g18560, Tp7g12640, Tp5g31440, Tp7g21880, Tp1g18590,
Tp5g28830, Tp2g18580, Tp2g27010, Tp4g14920, Tp5g29970, Tp6g15140, Tp6g13090, Tp3g15990, Tp1g24780, Tp6g30260, Tp2g00660, Tp6g37280, Tp7g26310, Tp1g02760, Tp6g37040, Tp7g33980, Tp1g09890, Tp1g06380, Tp3g28350, Tp6g40020, Tp5g15550, Tp3g00960, Tp2g16060, Tp3g20760, Tp1g32930,
Tp3g11660, Tp5g04090
